# Carbohydrate metabolism > sucrose metabolism > translocation

Organism: Miscanthus sinensis
Source: MapMan bin assignment (PLAZA 5.0)

Carbohydrate metabolism > sucrose metabolism > translocation > sucrose transporter (2):
Misin07G553700 MisinT031400

Identifier: 3.1.3
Parent bin: Carbohydrate metabolism > sucrose metabolism
Child terms with annotated genes: Carbohydrate metabolism > sucrose metabolism > translocation > sucrose transporter (2)
